L-leucine biosynthesis in Pyricularia oryzae 70-15

Class: Amino-acid biosynthesis. Proteins placed by automatic annotation (unreviewed entries).

Sub-pathway: L-leucine from 3-methyl-2-oxobutanoate
Step 2 of 4: 3-isopropylmalate dehydratase (EC 4.2.1.33). Genes: MGG_01553 (G4MTG9)
  (2R,3S)-3-isopropylmalate = (2S)-2-isopropylmalate [RHEA:32287]
Step 3 of 4: 3-isopropylmalate dehydrogenase (EC 1.1.1.85). Genes: MGG_05223 (G4N5B0)
  (2R,3S)-3-isopropylmalate + NAD(+) = 4-methyl-2-oxopentanoate + CO2 + NADH [RHEA:32271]
